EMBL GEMs Pontibacillus yanchengensis Y32: Phosphate and sulfur
Organism: Pontibacillus yanchengensis Y32
5 reactions and 3 genes.
The model file names no subsystems; reactions are grouped by the subsystem or pathway that their identifiers have in BiGG, VMH, KEGG or MetaCyc, so a group may be only a fragment of its pathway.

reaction | equation | compartment | EC | gene rule | PMID
FmnRD dependent monooxygenase  methanesulfonate | Methanesulfonate + O2 + Flavin mononucleotide reduced → Formaldehyde + FMN + H+ + H2O + Sulfite | cytosol | - | WP_036816065.1 | -
Sulfite reductase  NADPH2 | 4 H+ + 3 NADPH + Sulfite → 3 H2O + Hydrogen sulfide + 3 NADP+ | cytosol | 1.8.1.2 | WP_036821661.1 or WP_084103110.1 | -
FMN dependent monooxygenase  butanesulfonate | O2 + Butanesulfonate + Flavin mononucleotide reduced → Butanal + FMN + H+ + H2O + Sulfite | cytosol | - | WP_036816065.1 | -
FMN dependent monooxygenase  hexanesulfonate | O2 + Flavin mononucleotide reduced + Hexanesulfonate → FMN + H+ + H2O + Sulfite + Hexanal | cytosol | - | WP_036816065.1 | -
FMN dependent monooxygenase  taurine | O2 + Taurine + Flavin mononucleotide reduced → FMN + H+ + H2O + Sulfite + Aminoacetaldehyde | cytosol | - | WP_036816065.1 | -

Genes: WP_036816065.1, WP_036821661.1, WP_084103110.1